Tetrahydrofolate biosynthesis in Streptacidiphilus pinicola

Class: Cofactor biosynthesis. Proteins placed by automatic annotation (unreviewed entries).

Sub-pathway: 2-amino-4-hydroxy-6-hydroxymethyl-7,8-dihydropteridine diphosphate from 7,8-dihydroneopterin triphosphate
Step 3 of 4: dihydroneopterin aldolase (EC 4.1.2.25). Genes: folB (DN069_00025, A0A2X0IW19)
  7,8-dihydroneopterin = 6-hydroxymethyl-7,8-dihydropterin + glycolaldehyde [RHEA:10540]
Step 4 of 4: 2-amino-4-hydroxy-6-hydroxymethyldihydropteridine diphosphokinase (EC 2.7.6.3). Genes: folK (DN069_00020, A0A2X0KLY3)
  6-hydroxymethyl-7,8-dihydropterin + ATP = (7,8-dihydropterin-6-yl)methyl diphosphate + AMP + H(+) [RHEA:11412]

Not placed at a step:
Other members. Genes: folP (DN069_15925, A0A2X0IJ49)
